DTTP biosynthesis in Vitreimonas silvestris

Class: Pyrimidine metabolism. Proteins placed by automatic annotation (unreviewed entries).

Member: thymidylate synthase (EC 2.1.1.45). Genes: thyA (DSM104635_02771, A0A6I6MR72)
  dUMP + (6R)-5,10-methylene-5,6,7,8-tetrahydrofolate = 7,8-dihydrofolate + dTMP [RHEA:12104]
